A KEGG organism pathway
Organism: Delphinus delphis (saddleback dolphin) (Eukaryotes > Animals > Mammals > Artiodactyla)
Genes are placed on KEGG's reference pathway by orthology. The organism may not use every step.

## Interactions and regulation (reference wiring, genes placed by orthology)
  Key: -> activation, -| inhibition, => induced expression, =| repressed expression, --- binding, -+- dissociation, ..> indirect effect, -/- lost interaction, ... state change.
  FJX1 -| DCHS2/DCHS1
  DCHS2/DCHS1 --- FAT4
  CSNK1E -> FAT4 (phosphorylation)
  LIX1L -> FAT4
  LLGL1/LLGL2 -| PRKCI
  PRKCI -> RASSF2/RASSF4 (indirect effect)
  ACTG1/ACTB/132439203 [ACTB_G1] -| LATS2/LATS1 (indirect effect)
  LATS2/LATS1 -| YAP1 (phosphorylation)
  RERE --- FAT4
  FJX1 -> FAT4
  MAPK9/MAPK8 -| LATS2/LATS1 (indirect effect)
  NF2 --- WWC1
  NF2 -> SAV1
  WWC1 -> SAV1
  the complex of YAP1 + TEAD2 group (TEAD2, TEAD1, TEAD3, TEAD4) => CCNE2/CCNE1; MYC; WWC1; FJX1; CRB1/CRB2; WNT1
  CRB1/CRB2 --- CRB1/CRB2
  WTIP/AJUBA/LIMD1 -| SAV1; LATS2/LATS1
  LLGL1/LLGL2 -| YAP1 (indirect effect)
  the complex of TSHZ3/TSHZ1/TSHZ2 + YAP1 => MYC

## Genes
  WNT1 (132434517): wingless-type MMTV integration site family, member 1 [K03209]
  132416386: serine\/threonine-protein phosphatase 2A 65 kDa regulatory subunit A alpha isoform [K03456]
  PPP2R1B (132429542): (RefSeq) serine\/threonine-protein phosphatase 2A 65 kDa regulatory subunit A beta isoform [K03456]
  PARD3 (132421054): partitioning defective protein 3 [K04237]
  PPP2R2B (132423172): (RefSeq) serine\/threonine-protein phosphatase 2A 55 kDa regulatory subunit B beta isoform isoform X1 [K04354]
  PPP2R2C (132425778): (RefSeq) protein phosphatase 2, regulatory subunit B, gamma isoform X1 [K04354]
  PPP2R2A (132427562): (RefSeq) serine\/threonine-protein phosphatase 2A 55 kDa regulatory subunit B alpha isoform [K04354]
  PPP2R2D (132439515): (RefSeq) serine\/threonine-protein phosphatase 2A 55 kDa regulatory subunit B delta isoform [K04354]
  MYC (132413270): Myc proto-oncogene protein [K04377]
  PPP2CB (132417549): (RefSeq) serine/threonine-protein phosphatase 2A catalytic subunit beta isoform [K04382; EC 3.1.3.16]
  PPP2CA (132423282): (RefSeq) serine/threonine-protein phosphatase 2A catalytic subunit alpha isoform [K04382; EC 3.1.3.16]
  MAPK9 (132423002): (RefSeq) mitogen-activated protein kinase 9 isoform X1 [K04440; EC 2.7.11.24]
  MAPK8 (132439873): (RefSeq) mitogen-activated protein kinase 8 isoform X1 [K04440; EC 2.7.11.24]
  SMAD1 (132425799): mothers against decapentaplegic homolog 1 [K04676]
  RERE (132426811): arginine-glutamic acid dipeptide repeats protein [K05628]
  ACTG1 (132414321): (RefSeq) actin, cytoplasmic 2 [K05692]
  ACTB (132438365): (RefSeq) actin, cytoplasmic 1 [K05692]
  132439203: actin, cytoplasmic 1-like [K05692]
  PRKCI (132424937): (RefSeq) protein kinase C iota type isoform X1 [K06069; EC 2.7.11.13]
  PALS1 (132420186): MAGUK p55 subfamily member 5 [K06091]
  PARD6A (132417097): (RefSeq) partitioning defective 6 homolog alpha isoform X1 [K06093]
  PARD6G (132436369): (RefSeq) partitioning defective 6 homolog gamma [K06093]
  PARD6B (132439006): (RefSeq) partitioning defective 6 homolog beta [K06093]
  LLGL1 (132414641): lethal(2) giant larvae protein [K06094]
  LLGL2 (132415090): lethal(2) giant larvae protein [K06094]
  MPDZ (132427353): multiple PDZ domain protein [K06095]
  CCNE2 (132413144): (RefSeq) G1\/S-specific cyclin-E2 [K06626]
  CCNE1 (132417084): (RefSeq) G1\/S-specific cyclin-E1 [K06626]
  YWHAE (132415291): 14-3-3 protein epsilon [K06630]
  MOB1B (132425926): MOB kinase activator 1 [K06685]
  MOB1A (132435318): MOB kinase activator 1 [K06685]
  LATS2 (132413554): (RefSeq) serine/threonine-protein kinase LATS2 [K08791; EC 2.7.11.1]
  LATS1 (132436853): (RefSeq) serine/threonine-protein kinase LATS1 [K08791; EC 2.7.11.1]
  CSNK1E (132434077): (RefSeq) casein kinase I isoform X1 [K08960; EC 2.7.11.1]
  TSHZ3 (132417165): teashirt [K09236]
  TSHZ1 (132436353): teashirt [K09236]
  TSHZ2 (132438999): teashirt [K09236]
  TEAD2 (132416222): transcriptional enhancer factor [K09448]
  TEAD1 (132429784): transcriptional enhancer factor [K09448]
  TEAD3 (132432057): transcriptional enhancer factor [K09448]
  TEAD4 (132434224): transcriptional enhancer factor [K09448]
  RASSF2 (132437773): Ras association domain-containing protein 2/4 [K09851]
  RASSF4 (132439859): Ras association domain-containing protein 2/4 [K09851]
  TP63 (132424832): tumor protein p63 [K10149]
  DLG1 (132424804): (RefSeq) disks large homolog 1 isoform X1 [K12076]
  SCRIB (132413313): protein scribble [K16175]
  YWHAZ (132413185): 14-3-3 protein beta/theta/zeta [K16197]
  YWHAQ (132435130): 14-3-3 protein beta/theta/zeta [K16197]
  YWHAB (132437523): 14-3-3 protein beta/theta/zeta [K16197]
  DCHS2 (132425340): protocadherin-16/23 [K16507]
  DCHS1 (132429742): protocadherin-16/23 [K16507]
  FAT4 (132426153): protocadherin Fat 4 [K16669]
  LIX1L (132436142): LIX1-like protein [K16673]
  FJX1 (132429871): four-jointed box protein 1 [K16674]
  ZDHHC18 (132428748): (RefSeq) palmitoyltransferase ZDHHC18 isoform X1 [K16675; EC 2.3.1.225]
  ZDHHC14 (132436823): (RefSeq) palmitoyltransferase ZDHHC14 isoform X1 [K16675; EC 2.3.1.225]
  LPP (132424833): lipoma-prefererred partner [K16676]
  CRB1 (132415465): protein crumbs [K16681]
  CRB2 (132426519): protein crumbs [K16681]
  WTIP (132415846): (RefSeq) Wilms tumor protein 1-interacting protein isoform X1 [K16682]
  AJUBA (132420424): (RefSeq) LIM domain-containing protein ajuba [K16682]
  LIMD1 (132432229): (RefSeq) LIM domain-containing protein 1 isoform X1 [K16682]
  NF2 (132435990): merlin [K16684]
  WWC1 (132423079): protein KIBRA [K16685]
  SAV1 (132420287): scaffold protein salvador [K16686]
  YAP1 (132429581): transcriptional coactivator YAP1 [K16687]
  DLG5 (132439906): discs large protein 5 [K24050]

Name of this pathway: Hippo signaling pathway - fly - Delphinus delphis (saddleback dolphin)
KEGG pathway ddp04391
Class: Environmental Information Processing > Signal transduction

Hippo signaling is an evolutionarily conserved signaling pathway that controls organ size during development from flies to humans. The core of the drosophila pathway is a kinase cascade consisting of four proteins including Hippo, Salvador, Warts and Mats. Upon activation by stimuli such as high cell density in cell culture, the Hippo pathway kinase cascade phosphorylates and inhibits the transcriptional co-activator Yorkie, thereby promoting cell apoptosis and restricting organ size overgrowth. When the Hippo pathway is inactivated, Yorkie translocates into the nucleus to bind to transcriptional factors to promote cell growth and proliferation.
